L-threonine biosynthesis in Streptomyces nigrescens

Class: Amino-acid biosynthesis. Proteins placed by automatic annotation (unreviewed entries).

Sub-pathway: L-threonine from L-aspartate
Step 1 of 5: aspartate kinase (EC 2.7.2.4). Genes: Sliba_36170 (A0A640TJ26)
  L-aspartate + ATP = 4-phospho-L-aspartate + ADP [RHEA:23776]
Step 2 of 5: aspartate-semialdehyde dehydrogenase (EC 1.2.1.11). Genes: asd_2 (Sliba_51300, A0A640TM28)
  L-aspartate 4-semialdehyde + phosphate + NADP(+) = 4-phospho-L-aspartate + NADPH + H(+) [RHEA:24284]
Step 3 of 5: homoserine dehydrogenase (EC 1.1.1.3). Genes: Sliba_25160 (A0A640TE66)
  L-homoserine + NAD(+) = L-aspartate 4-semialdehyde + NADH + H(+) [RHEA:15757]
  L-homoserine + NADP(+) = L-aspartate 4-semialdehyde + NADPH + H(+) [RHEA:15761]
Step 5 of 5: threonine synthase (EC 4.2.3.1). Genes: thrC (Sliba_25150, A0A640TG51)
  O-phospho-L-homoserine + H2O = L-threonine + phosphate [RHEA:10840]
